MapMan bin: Vesicle trafficking > endocytic trafficking > ESCRT-mediated sorting > ESCRT-III complex > component VPS24
Species: Vanilla planifolia
Database: MapMan bin assignment (PLAZA 5.0)
Identifier: 22.4.1.3.4
Parent bin: Vesicle trafficking > endocytic trafficking > ESCRT-mediated sorting > ESCRT-III complex

Genes assigned to this bin (1):
- HPP92_008502
